Hexose metabolism in Chionis minor

Class: Carbohydrate metabolism. Proteins placed by automatic annotation (unreviewed entries).

Member: aldose 1-epimerase (EC 5.1.3.3). Genes: Galm (CHIMIN_R14488, A0A7K7F7B1)
  alpha-D-glucose = beta-D-glucose [RHEA:10264]
  alpha-D-galactose = beta-D-galactose [RHEA:28675]
Member: hexokinase (EC 2.7.1.1); glucokinase (EC 2.7.1.2). Genes: Hk1_0 (CHIMIN_R03313, A0A7K7EYG9), Hk1_1 (CHIMIN_R03315, A0A7K7EZA0), Hk2_0 (CHIMIN_R03594, A0A7K7EZV2), Gck (CHIMIN_R04367, A0A7K7F482)
  D-glucose + ATP = D-glucose 6-phosphate + ADP + H(+) [RHEA:17825]
  a D-hexose + ATP = a D-hexose 6-phosphate + ADP + H(+) [RHEA:22740]
  D-fructose + ATP = D-fructose 6-phosphate + ADP + H(+) [RHEA:16125]
Member: hexokinase (EC 2.7.1.1); glucokinase (EC 2.7.1.2). Genes: Hk2_1 (CHIMIN_R08293, A0A7K7FG32)
  D-glucose + ATP = D-glucose 6-phosphate + ADP + H(+) [RHEA:17825]
  a D-hexose + ATP = a D-hexose 6-phosphate + ADP + H(+) [RHEA:22740]
  D-fructose + ATP = D-fructose 6-phosphate + ADP + H(+) [RHEA:16125]
  D-mannose + ATP = D-mannose 6-phosphate + ADP + H(+) [RHEA:11028]
